Organism: Selaginella moellendorffii
Source: MapMan bin assignment (PLAZA 5.0)

Genes assigned to this bin (1):
- SMO145G0259

MapMan bin: DNA damage response > base excision repair (BER) > apurinic/apyrimidinic (AP) endonuclease activities > AP-endonuclease (ARP)
Identifier: 14.5.10.3
Parent bin: DNA damage response > base excision repair (BER) > apurinic/apyrimidinic (AP) endonuclease activities
